Organism: Pseudodesulfovibrio senegalensis. Proteins placed by automatic annotation (unreviewed entries).

Sub-pathway: UDP-alpha-D-glucuronate from UDP-alpha-D-glucose
Step 1 of 1: UDP-glucose 6-dehydrogenase (EC 1.1.1.22). Genes: F8A88_11950 (A0A6N6N195)
  UDP-alpha-D-glucose + 2 NAD(+) + H2O = UDP-alpha-D-glucuronate + 2 NADH + 3 H(+) [RHEA:23596]

Pathway: UDP-alpha-D-glucuronate biosynthesis (nucleotide-sugar biosynthesis) in Pseudodesulfovibrio senegalensis.
